Organism: Laccaria bicolor S238N-H82. Proteins placed by automatic annotation (unreviewed entries).

Member. Genes: LACBIDRAFT_293350 (B0D349)
  ATP + H2O = ADP + phosphate + H(+) [RHEA:13065]

Pathway: polypeptide chain elongation (protein biosynthesis) in Laccaria bicolor S238N-H82.
